TCF7L2
Organism: Homo sapiens

Predicted complexes listed under this subunit:
1. TWIST2, TCF7L2 [hu.MAP3]
2. IKZF5, CHD8, TCF7L2 [hu.MAP2]
3. CRYBA4, EML5, TCF7L2 [hu.MAP3]
4. SBF1, CRYBA4, EML5, MTMR1, TCF7L2 [hu.MAP3]